EMBL GEMs Rickettsia felis URRWXCal2 URRWXCal2 California 2: genome-scale metabolic model of Rickettsia felis URRWXCal2 URRWXCal2 California 2
Built automatically with CarveMe from the RefSeq genome (Machado et al. 2018, PMID 30192979).

The model has 982 reactions, 805 metabolites and 214 genes. Metabolites by compartment: cytosol 550, periplasm 150, extracellular space 105.
The model file names no subsystems; reactions are grouped by the subsystem or pathway that their identifiers have in BiGG, VMH, KEGG or MetaCyc, so a group may be only a fragment of its pathway.

Subsystems (reactions, genes):
- Glycerophospholipid metabolism: 118, 7
- Cell Envelope Biosynthesis: 106, 22
- Exchange and demand reactions: 106, 0
- Transport, Inner Membrane: 97, 10
- Cofactor and Prosthetic Group Biosynthesis: 67, 44
- Transport, Outer Membrane Porin: 50, 1
- Transport: 41, 9
- Nucleotide Salvage Pathway: 39, 17
- Membrane Lipid Metabolism: 36, 8
- Transport, extracellular: 27, 8
- PHAs Metabolism: 24, 2
- Murein Recycling: 24, 10
- Inorganic Ion Transport and Metabolism: 24, 10
- Alternate Carbon Metabolism: 22, 9
- Lipopolysaccharide Biosynthesis / Recycling: 17, 12
- Lysine metabolism: 12, 2
- Murein Biosynthesis: 12, 6
- Threonine and Lysine Metabolism: 9, 7
- Oxidative Phosphorylation: 9, 12
- Membrane Metabolism: 9, 0
- Transport, Outer Membrane: 8, 1
- Citric Acid Cycle: 8, 7
- Folate Metabolism: 8, 2
- Tyrosine, Tryptophan, and Phenylalanine Metabolism: 7, 2
- Reactions with no subsystem: 7, 5
- Cysteine Metabolism: 6, 7
- Fatty Acid Metabolism: 5, 1
- Valine, leucine, and isoleucine metabolism: 5, 2
- Pyrimidine metabolism: 4, 2
- Glycolysis / Gluconeogenesis: 4, 2
- Nucleotide Metabolism: 3, 3
- Butanoate metabolism: 3, 1
- Folate biosynthesis: 3, 0
- Valine, leucine and isoleucine degradation: 3, 2
- Galactose metabolism: 3, 0
- Glycine and Serine Metabolism: 3, 2
- Pyruvate metabolism: 2, 2
- TCA cycle: 2, 1
- Alanine and Aspartate Metabolism: 2, 2
- Aromatic Compound degradation: 2, 0
- Purine and Pyrimidine Biosynthesis: 2, 2
- Methionine Metabolism: 2, 0
- Glutamate metabolism: 2, 2
- Energy Metabolism: 2, 1
- Anaplerotic Reactions: 2, 2
- Biomass and maintenance functions: 2, 2
- Nitrogen metabolism: 2, 0
- Central Metabolism: 2, 3
- Pentose and glucuronate interconversions: 2, 0
- Glycine, serine, alanine, and threonine metabolism: 2, 1
- Benzoate degradation: 1, 1
- Aminosugars metabolism: 1, 0
- Lipids: 1, 0
- Nucleotides: 1, 1
- ATP-driven transport: 1, 3
- Vitamins and Cofactor Biosynthesis: 1, 1
- Phenylacetyl-CoA pathway: 1, 0
- Fatty acid synthesis: 1, 0
- Glyoxylate and dicarboxylate metabolism: 1, 1
- Citrate cycle (TCA cycle): 1, 1
- Channel-type facilitator: 1, 1
- Anaplerotic Pathway: 1, 0
- Glycine, serine and threonine metabolism: 1, 0
- Carbohydrates and related molecules: 1, 0
- Polyprenyl Metabolism: 1, 0
- Nitrite metabolism: 1, 1
- Amino Acid Metabolism: 1, 0
- Phenylalanine metabolism: 1, 0
- Propanoate metabolism: 1, 1
- Histidine metabolism: 1, 1
- Pentose phosphate pathway: 1, 1
- Sulfur metabolism: 1, 0
- Lipopolysaccharide biosynthesis: 1, 0
- Cofactor and Prosthetic Group Metabolism: 1, 2
- Aminosugar metabolism: 1, 1

Biomass reaction Biomass reaction: 0.000215957 10-Formyltetrahydrofolate + 0.497466 L-Alanine + 0.000215957 S-Adenosyl-L-methionine + 0.286451 L-Arginine + 0.233442 L-Asparagine + 0.233442 L-Aspartate + 52.4155 ATP + 0.00504062 Calcium + 0.00504062 Chloride + 0.000557809 Coenzyme A + 9.68419e-05 Co2+ + 0.129292 CTP + 0.000686609 Cu2+ + 0.0886878 L-Cysteine + 0.0253397 DATP + 0.0261638 DCTP + 0.0261638 DGTP + 0.0253397 DTTP + 0.000215957 Flavin adenine dinucleotide oxidized + 0.00650293 Fe2+ + 0.00756142 Fe3+ + 0.254849 L-Glutamine + 0.254849 L-Glutamate + 0.59329 Glycine + 0.208303 GTP + 47.0666 H2O + 0.0917461 L-Histidine + 0.281354 L-Isoleucine + 0.189029 Potassium + 0.436303 L-Leucine + 0.332324 L-Lysine + 0.148832 L-Methionine + 0.00840103 Magnesium + 0.000215957 5,10-Methylenetetrahydrofolate + 0.000669178 Mn2+ + 9.68419e-05 Menaquinol 8 + 0.00177318 Nicotinamide adenine dinucleotide + 0.000432883 Nicotinamide adenine dinucleotide phosphate + 0.179414 L-Phenylalanine + 0.214074 L-Proline + 0.000215957 Pyridoxal 5'-phosphate + 0.000215957 Riboflavin + 0.208977 L-Serine + 0.004201 Sulfate + 0.000215957 5,6,7,8-Tetrahydrofolate + 0.000215957 Thiamine diphosphate + 0.245675 L-Threonine + 0.0550478 L-Tryptophan + 0.133541 L-Tyrosine + 0.0968419 Undecaprenyl-diphospho-N-acetylmuramoyl-(N-acetylglucosamine)-L-ala-D-glu-meso-2,6-diaminopimeloyl-D-ala-D-ala + 0.139553 UTP + 0.409798 L-Valine + 0.000330231 Zinc => 52.2462 ADP + 52.2462 H+ + 52.242 Phosphate + 0.749462 Diphosphate